Carbohydrate-active enzymes of one genome, by CAZy family (locus or protein name [GenBank protein]).
Glycoside Hydrolases (GH) in 160 proteins; GlycosylTransferases (GT) in 61 proteins; Polysaccharide Lyases (PL) in 8 proteins; Carbohydrate Esterases (CE) in 17 proteins; Carbohydrate-Binding Modules (CBM) in 27 proteins

GH2
  KZP23_13345 [UCS91729.1]
  KZP23_02280 [UCS93884.1]
  KZP23_12960 [UCS91659.1]
  KZP23_13535 [UCS91761.1]
  KZP23_12890 [UCS91646.1]
  KZP23_14015 [UCS91845.1]
  KZP23_17530 [UCS92481.1]
  KZP23_13230 [UCS91709.1]
  KZP23_03070 [UCS94030.1]
  KZP23_15220 [UCS92063.1]
  KZP23_22485 [UCS93375.1]
  KZP23_13565 [UCS91766.1]
  KZP23_08190 [UCS94978.1]
  KZP23_08435 [UCS95021.1]
  KZP23_10765 [UCS95454.1]
  KZP23_10750 [UCS95451.1]
GH2+CBM32
  KZP23_22370 [UCS93353.1]
GH3
  KZP23_04095 [UCS94221.1]
  KZP23_12490 (BglX) [UCS91574.1]
  KZP23_22255 [UCS93335.1]
  KZP23_19905 [UCS92907.1]
  KZP23_01965 [UCS93826.1]
  KZP23_12975 [UCS91662.1]
  KZP23_10170 [UCS95342.1]
  KZP23_12085 [UCS95788.1]
GH5
  KZP23_22330 [UCS93348.1]
  KZP23_13915 [UCS91828.1]
  KZP23_01990 [UCS93831.1]
GH9
  KZP23_10165 [UCS95341.1]
GH10
  KZP23_22245 [UCS93333.1]
  KZP23_22310 [UCS93344.1]
GH13
  KZP23_14400 [UCS91913.1]
GH15
  KZP23_10185 [UCS95345.1]
GH16
  KZP23_13560 [UCS91765.1]
  KZP23_05850 [UCS94543.1]
  KZP23_02305 [UCS93889.1]
GH20
  KZP23_12945 [UCS91656.1]
  KZP23_22480 (fragment) [UCS93374.1]
  KZP23_00965 [UCS93642.1]
  KZP23_11485 [UCS95584.1]
  KZP23_14150 [UCS95824.1]
  KZP23_12110 [UCS95789.1]
  KZP23_10830 [UCS95465.1]
GH23
  KZP23_05550 [UCS94490.1]
  KZP23_03675 [UCS94143.1]
GH23+CBM50+CBM50
  KZP23_00250 [UCS93513.1]
  KZP23_21520 [UCS95930.1]
GH27
  KZP23_22475 [UCS93373.1]
GH28
  KZP23_15585 [UCS92130.1]
  KZP23_19725 [UCS92874.1]
  KZP23_08365 [UCS95008.1]
  KZP23_08265 [UCS95751.1]
GH29
  KZP23_02565 [UCS93937.1]
  KZP23_15470 [UCS92107.1]
  KZP23_22470 [UCS93372.1]
  KZP23_14155 [UCS91871.1]
  KZP23_14185 [UCS91877.1]
  KZP23_11830 [UCS95650.1]
  KZP23_10760 [UCS95453.1]
  KZP23_07670 [UCS94879.1]
  KZP23_10755 [UCS95452.1]
GH30
  KZP23_13340 [UCS95806.1]
GH31
  KZP23_14365 [UCS91907.1]
GH31+CBM32
  KZP23_11075 [UCS95507.1]
GH32
  KZP23_20985 [UCS93105.1]
  KZP23_20990 [UCS93106.1]
GH33
  KZP23_15205 [UCS92060.1]
  KZP23_02450 [UCS93917.1]
GH35
  KZP23_12115 [UCS91506.1]
GH38
  KZP23_22455 [UCS93369.1]
GH43
  KZP23_02345 [UCS93897.1]
  KZP23_02505 [UCS93927.1]
  KZP23_22240 [UCS93332.1]
  KZP23_13245 [UCS91712.1]
  KZP23_02420 [UCS93911.1]
  KZP23_02340 [UCS93896.1]
  KZP23_13995 [UCS91842.1]
  KZP23_05260 [UCS94436.1]
  KZP23_13970 [UCS91837.1]
  KZP23_02350 [UCS93898.1]
  KZP23_02355 [UCS93899.1]
  KZP23_03035 [UCS94023.1]
  KZP23_02360 [UCS93900.1]
  KZP23_13910 [UCS91827.1]
  KZP23_12475 [UCS91572.1]
  KZP23_22290 [UCS95941.1]
GH43+CBM6
  KZP23_22300 [UCS93342.1]
  KZP23_22270 [UCS93338.1]
GH43+CBM61
  KZP23_12885 [UCS91645.1]
GH43+CBM91
  KZP23_22265 [UCS93337.1]
  KZP23_22305 [UCS93343.1]
  KZP23_19730 [UCS92875.1]
GH43+CBMnc
  KZP23_22515 [UCS93381.1]
  KZP23_13905 [UCS91826.1]
GH43+GH43
  KZP23_02285 [UCS93885.1]
GH51
  KZP23_08430 [UCS95020.1]
  KZP23_02490 [UCS95682.1]
GH53+GH53
  KZP23_12870 [UCS91642.1]
GH57
  KZP23_03980 [UCS94200.1]
GH63
  KZP23_12955 [UCS91658.1]
GH76
  KZP23_13785 [UCS91805.1]
  KZP23_03005 [UCS94017.1]
GH78
  KZP23_13805 [UCS91809.1]
GH88
  KZP23_02290 [UCS93886.1]
  KZP23_10835 [UCS95772.1]
  KZP23_15415 [UCS95845.1]
GH92
  KZP23_13285 [UCS91718.1]
  KZP23_13795 [UCS91807.1]
  KZP23_20890 [UCS93089.1]
  KZP23_22395 [UCS93358.1]
  KZP23_22450 [UCS93368.1]
  KZP23_13290 [UCS91719.1]
  KZP23_12120 [UCS91507.1]
  KZP23_20875 [UCS95918.1]
GH95
  KZP23_17420 [UCS92460.1]
  KZP23_14940 [UCS92014.1]
  KZP23_22295 [UCS93341.1]
  KZP23_15345 [UCS92085.1]
GH97
  KZP23_22275 [UCS93339.1]
  KZP23_02495 [UCS93925.1]
  KZP23_07795 [UCS94904.1]
GH105
  KZP23_19740 [UCS92877.1]
  KZP23_22520 [UCS93382.1]
  KZP23_08305 [UCS94996.1]
  KZP23_08405 [UCS95015.1]
  KZP23_15165 [UCS95840.1]
  KZP23_08260 [UCS94990.1]
  KZP23_08340 [UCS95003.1]
GH106
  KZP23_08180 [UCS94976.1]
GH109
  KZP23_00720 [UCS93595.1]
GH115
  KZP23_22235 [UCS93331.1]
  KZP23_15565 [UCS92126.1]
GH117
  KZP23_19170 [UCS92772.1]
  KZP23_10900 (fragment) [UCS95477.1]
  KZP23_10895 (fragment) [UCS95476.1]
GH125
  KZP23_13790 [UCS91806.1]
GH127
  KZP23_22460 [UCS93370.1]
GH133
  KZP23_03970 [UCS94198.1]
GH140
  KZP23_18870 [UCS92722.1]
  KZP23_01960 [UCS93825.1]
GH142
  KZP23_02260 [UCS93880.1]
GH144
  KZP23_12495 [UCS95795.1]
  KZP23_12480 [UCS95794.1]
GH146
  KZP23_02500 [UCS93926.1]
  KZP23_17580 [UCS95873.1]
GH146+CBM35+CBM35
  KZP23_13965 [UCS91836.1]
GH154
  KZP23_02300 [UCS93888.1]
GH159
  KZP23_13900 [UCS95819.1]
GH163
  KZP23_12950 [UCS91657.1]
GH171
  KZP23_12300 [UCS91539.1]
  KZP23_10180 [UCS95344.1]
GH177
  KZP23_17430 [UCS92462.1]
GHnc
  KZP23_12130 [UCS91509.1]
  KZP23_15315 [UCS92079.1]
  KZP23_12910 [UCS91649.1]
GT1
  KZP23_12135 [UCS91510.1]
GT2
  KZP23_02775 [UCS93977.1]
  KZP23_00380 [UCS93533.1]
  KZP23_21435 [UCS93184.1]
  KZP23_02765 [UCS93975.1]
  KZP23_22645 [UCS93405.1]
  KZP23_13875 [UCS91821.1]
  KZP23_14840 [UCS91996.1]
  KZP23_17775 [UCS92522.1]
  KZP23_14845 [UCS91997.1]
  KZP23_22650 [UCS93406.1]
  KZP23_04980 [UCS94383.1]
  KZP23_14800 [UCS91988.1]
  KZP23_14805 [UCS91989.1]
  KZP23_14835 [UCS91995.1]
  KZP23_13890 [UCS91824.1]
  KZP23_02700 [UCS93963.1]
  KZP23_00400 [UCS93537.1]
  KZP23_12310 [UCS91541.1]
  KZP23_04390 [UCS94277.1]
  KZP23_14850 [UCS91998.1]
  KZP23_14810 [UCS91990.1]
  KZP23_13870 (fragment) [UCS91820.1]
  KZP23_20710 [UCS93054.1]
  KZP23_17265 [UCS92431.1]
  KZP23_14270 [UCS95828.1]
GT2+GTnc
  KZP23_13865 [UCS91819.1]
GT4
  KZP23_21725 [UCS93237.1]
  KZP23_04090 (BshA) [UCS94220.1]
  KZP23_20235 [UCS92964.1]
  KZP23_14830 [UCS91994.1]
  KZP23_04940 [UCS94376.1]
  KZP23_18255 (fragment) [UCS92611.1]
  KZP23_03975 [UCS94199.1]
  KZP23_20740 [UCS93060.1]
  KZP23_14875 [UCS92001.1]
  KZP23_13850 [UCS91816.1]
  KZP23_14855 [UCS91999.1]
  KZP23_05015 [UCS94389.1]
  KZP23_14870 [UCS95833.1]
  KZP23_02815 (fragment) [UCS95685.1]
  KZP23_08645 [UCS95062.1]
  KZP23_20230 [UCS95912.1]
  KZP23_04945 (fragment) [UCS95709.1]
  KZP23_02805 (fragment) [UCS95683.1]
  KZP23_14860 (fragment) [UCS95832.1]
  KZP23_20225 [UCS95911.1]
GT5
  KZP23_05605 (fragment) [UCS94499.1]
GT19
  KZP23_22725 (LpxB) [UCS93417.1]
GT20
  KZP23_10100 [UCS95330.1]
GT28
  KZP23_01450 (MurG) [UCS95676.1]
GT30
  KZP23_09295 [UCS95181.1]
GT32
  KZP23_14815 [UCS91991.1]
GT51
  KZP23_05270 (MtgA) [UCS94438.1]
  KZP23_03430 [UCS94098.1]
  KZP23_07320 [UCS94811.1]
GT119
  KZP23_04340 (RodA) [UCS95699.1]
  KZP23_01455 [UCS93731.1]
GTnc
  KZP23_20735 [UCS93059.1]
  KZP23_10200 [UCS95348.1]
PL1
  KZP23_19690 [UCS92867.1]
  KZP23_08250 [UCS94989.1]
  KZP23_19680 [UCS95900.1]
PL1+CBM3+CBM3
  KZP23_08270 [UCS94991.1]
PL11
  KZP23_15640 [UCS92136.1]
PL26
  KZP23_08420 [UCS95018.1]
PL31
  KZP23_15405 [UCS92096.1]
PL42
  KZP23_02295 [UCS93887.1]
CE4
  KZP23_00385 [UCS93534.1]
CE6
  KZP23_22285 [UCS95940.1]
CE8
  KZP23_19735 [UCS92876.1]
  KZP23_19710 [UCS92871.1]
CE11
  KZP23_11385 [UCS95565.1]
CE12
  KZP23_19720 [UCS92873.1]
  KZP23_19715 [UCS92872.1]
  KZP23_08425 [UCS95019.1]
CE12+CE12
  KZP23_08300 [UCS95753.1]
CE14
  KZP23_18530 (Bshb1) [UCS92659.1]
CE15
  KZP23_12970 [UCS91661.1]
CE20
  KZP23_15225 [UCS92064.1]
  KZP23_22230 [UCS93330.1]
  KZP23_15410 [UCS92097.1]
  KZP23_22435 [UCS93366.1]
  KZP23_22365 [UCS93352.1]
  KZP23_13570 [UCS91767.1]
CBM4+GH10
  KZP23_22335 [UCS93349.1]
CBM32
  KZP23_15545 [UCS92122.1]
  KZP23_10705 [UCS95442.1]
CBM32+GH29
  KZP23_06760 [UCS94705.1]
CBM47
  KZP23_14180 [UCS91876.1]
CBM50
  KZP23_18535 [UCS92660.1]
CBM50+CBM50+CBM50
  KZP23_11060 [UCS95778.1]
CBM51
  KZP23_13500 [UCS91756.1]
CBM67+GH78
  KZP23_13640 [UCS91780.1]
CBM98+CBM48+GH13
  KZP23_14390 [UCS95830.1]
CBMnc
  KZP23_05340 [UCS94452.1]
CBMnc+GH78
  KZP23_22440 [UCS95944.1]

The entry described above is Echinicola marina SCS 3-6.